Pyridoxine 5'-phosphate biosynthesis in Paracoccus laeviglucosivorans

Class: Cofactor biosynthesis. Proteins placed by automatic annotation (unreviewed entries).

Sub-pathway: pyridoxine 5'-phosphate from D-erythrose 4-phosphate
Step 4 of 5: 4-hydroxythreonine-4-phosphate dehydrogenase (EC 1.1.1.262). Genes: pdxA (SAMN06265221_104211, A0A521CD03)
  4-(phosphooxy)-L-threonine + NAD(+) = 3-amino-2-oxopropyl phosphate + CO2 + NADH [RHEA:32275]
Step 5 of 5: pyridoxine 5'-phosphate synthase (EC 2.6.99.2). Genes: pdxJ (SAMN06265221_11093, A0A521E054)
  3-amino-2-oxopropyl phosphate + 1-deoxy-D-xylulose 5-phosphate = pyridoxine 5'-phosphate + phosphate + 2 H2O + H(+) [RHEA:15265]
